Protein glycosylation in Subdoligranulum variabile DSM 15176

Class: Protein modification. Proteins placed by automatic annotation (unreviewed entries).

Other members. Genes: SUBVAR_06171 (D1PP57)
